Organism: Cenchrus purpureus
Source: MapMan bin assignment (PLAZA 5.0)

Hydroxymethyltransferase (4):
GWHGAORA002509, GWHGAORA037425, GWHGAORA042133, GWHGAORA045628

MapMan bin: Amino acid metabolism > biosynthesis > serine family > glycine
Identifier: 4.1.4.3
Parent bin: Amino acid metabolism > biosynthesis > serine family
Child terms with annotated genes: Amino acid metabolism > biosynthesis > serine family > glycine > serine hydroxymethyltransferase (SHM) (4)
